Organism: Kytococcus sedentarius DSM 20547, genome GCF_000023925.1 (Actinomycetota); 16 of 23 orthologous groups of one pathway present.

- AroG2, 3-deoxy-D-arabino-heptulosonate 7-phosphate (DAHP) synthase (COG3200; EC 2.5.1.54): KSED_RS07875 (WP_015779569.1, 458 aa)
- AroB, 3-dehydroquinate synthetase (COG0337; EC 4.2.3.4): KSED_RS06125 (WP_015779233.1, 593 aa)
- AroD, 3-dehydroquinate dehydratase (COG0710; EC 4.2.1.10): KSED_RS13240 (WP_012801596.1, 268 aa)
- AroE, Shikimate 5-dehydrogenase (COG0169; EC 1.1.1.25): KSED_RS06115 (WP_015779231.1, 334 aa)
- AroK, Shikimate kinase (COG0703; EC 2.7.1.71): KSED_RS06125 (WP_015779233.1, 593 aa)
- AroA, 5-enolpyruvylshikimate-3-phosphate synthase (COG0128; EC 2.5.1.19): KSED_RS09240 (WP_015779826.1, 348 aa), KSED_RS14930 (WP_015779839.1, 476 aa)
- AroC, Chorismate synthase (COG0082; EC 4.2.3.5): KSED_RS06120 (WP_015779232.1, 412 aa)
- PheA, Chorismate mutase (COG1605; EC 5.4.99.5): KSED_RS11320 (WP_015780220.1, 706 aa)
- PheA2, Prephenate dehydratase (COG0077; EC 4.2.1.51): KSED_RS11320 (WP_015780220.1, 706 aa)
- TyrA, Prephenate dehydrogenase (COG0287; EC 1.3.1.12): KSED_RS11320 (WP_015780220.1, 706 aa)
- TrpE, Anthranilate/para-aminobenzoate synthases component I (COG0147): KSED_RS02300 (WP_308699673.1, 149 aa), KSED_RS02960 (WP_308699674.1, 657 aa)
- PabA, Anthranilate/para-aminobenzoate synthase component II (glutamine amidotransferase) (COG0512): KSED_RS02960 (WP_308699674.1, 657 aa)
- TrpD, Anthranilate phosphoribosyltransferase glycosyltransferase domain (COG0547; EC 2.4.2.18): KSED_RS07915 (WP_015779577.1, 360 aa)
- TrpC, Indole-3-glycerol phosphate synthase (COG0134; EC 4.1.1.48): KSED_RS06285 (WP_015779265.1, 273 aa)
- TrpA, Tryptophan synthase alpha chain (COG0159; EC 4.2.1.20): KSED_RS06295 (WP_015779267.1, 292 aa)
- TrpB, Tryptophan synthase beta chain (COG0133; EC 4.2.1.20): KSED_RS06290 (WP_015779266.1, 418 aa)
Not found in this genome: AroGA (COG2876), AroG1 (COG0722), AroQ (COG0757), AroK2 (COG1685), AroH (COG4401), TrpF (COG0135), TrpB2 (COG1350)

Pathway or system: Aromatic amino acid biosynthesis.
